Carbohydrate-active enzymes of one genome, by CAZy family (locus or protein name [GenBank protein]).
Glycoside Hydrolases (GH) in 29 proteins; GlycosylTransferases (GT) in 24 proteins; Carbohydrate Esterases (CE) in 2 proteins; Carbohydrate-Binding Modules (CBM) in 8 proteins

GH2 (3): D4A81_00075 [AYA98461.1]; D4A81_00940 [AYA98611.1]; D4A81_07410 [AYA99777.1]
GH3 (3): D4A81_01985 [AYA98805.1]; D4A81_01975 [AYA98803.1]; D4A81_11510 [AYB00489.1]
GH13 (5): D4A81_02895 [AYA98965.1]; D4A81_01150 [AYA98649.1]; D4A81_10650 [AYB00851.1]; D4A81_12560 [AYB00691.1]; D4A81_12585 [AYB00696.1]
GH18 (1): D4A81_01670 [AYA98746.1]
GH25 (1): D4A81_01340 [AYA98687.1]
GH31 (2): D4A81_07155 [AYA99727.1]; D4A81_07160 [AYA99728.1]
GH32 (2): D4A81_13030 [AYB00758.1]; D4A81_12110 [AYB00604.1]
GH36 (1): D4A81_03700 [AYA99112.1]
GH43+CBM91 (1): D4A81_11520 [AYB00491.1]
GH73 (1): D4A81_06785 [AYA99665.1]
GH77 (2): D4A81_12565 (MalQ) [AYB00692.1]; D4A81_06685 (MalQ) [AYA99647.1]
GH112 (1): D4A81_10185 (GnpA) [AYB00274.1]
GH166 (1): D4A81_05915 [AYA99511.1]
GH172 (1): D4A81_00205 [AYA98481.1]
GT2 (12): D4A81_01085 [AYA98637.1]; D4A81_01090 [AYA98638.1]; D4A81_01460 [AYA98711.1]; D4A81_02485 [AYA98892.1]; D4A81_00035 [AYA98453.1]; D4A81_01435 [AYA98706.1]; D4A81_03140 [AYA99008.1]; D4A81_01430 [AYA98705.1]; D4A81_01455 [AYA98710.1]; D4A81_01080 [AYA98636.1]; D4A81_04375 [AYA99237.1]; D4A81_10795 [AYB00370.1]
GT2+GTnc (1): D4A81_12790 [AYB00730.1]
GT4 (2): D4A81_02535 [AYA98902.1]; D4A81_02510 [AYA98897.1]
GT5 (1): D4A81_08180 (GlgA) [AYA99915.1]
GT8 (1): D4A81_01425 [AYA98704.1]
GT28 (1): D4A81_00960 [AYA98615.1]
GT35 (2): D4A81_04705 [AYA99300.1]; D4A81_06690 (GlgP) [AYA99648.1]
GT51 (1): D4A81_02605 [AYA98915.1]
GT119 (2): D4A81_08600 [AYA99995.1]; D4A81_05345 [AYA99404.1]
CE4 (1): D4A81_11760 [AYB00538.1]
CE9 (1): D4A81_07300 (NagA) [AYA99755.1]
CBM13 (1): D4A81_12175 [AYB00617.1]
CBM34+GH13 (1): D4A81_06695 [AYA99649.1]
CBM48+GH13 (2): D4A81_06700 (PulA) [AYA99650.1]; D4A81_12220 [AYB00625.1]
CBM50 (2): D4A81_09825 [AYB00208.1]; D4A81_08900 [AYB00054.1]
CBMnc+GH13 (1): D4A81_10445 (GlgB) [AYB00313.1]

Together, these records describe Lachnoanaerobaculum umeaense DSM 23576 = CCUG 58757.